Novobiocin biosynthesis - Methylococcus mesophilus
KEGG pathway mmeo00401
Organism: Methylococcus mesophilus (Prokaryotes > Bacteria > other Gammaproteobacteria > Methylococcus)
Projected from a reference pathway through KEGG orthologs, so not all of it need apply to this organism.
Class: Metabolism > Biosynthesis of other secondary metabolites

Reactions
L-Tyrosine <=> 3-(4-Hydroxyphenyl)pyruvate. L-Tyrosine + 2-Oxoglutarate <=> 3-(4-Hydroxyphenyl)pyruvate + L-Glutamate (R00734, EC 2.6.1.1, 2.6.1.9). Catalysed by aspartate aminotransferase: OOT43_19605; histidinol-phosphate aminotransferase: hisC (OOT43_01935), hisC (OOT43_18470).
Prephenate => 3-(4-Hydroxyphenyl)pyruvate. Prephenate + NAD+ <=> 3-(4-Hydroxyphenyl)pyruvate + CO2 + NADH + H+ (R01728, EC 1.3.1.12). Catalysed by prephenate dehydrogenase: OOT43_01940.
